fwgem Scytosiphon promiscuus MALE: pyrimidine deoxyribonucleotides de novo biosynthesis IV
Organism: Scytosiphon promiscuus
5 reactions and 28 genes.

1. CDPREDUCT-RXN
   CDP + a reduced thioredoxin -> dCDP + an oxidized thioredoxin + H2O  (cytosol)
   Genes: (S_promiscuus_M_contig6_16542_1) or (S_promiscuus_M_contig10_897_1) or (S_promiscuus_M_contig74_17716_1) or (S_promiscuus_M_contig18_4106_1) or (S_promiscuus_M_contig74_17710_1) or (S_promiscuus_M_contig15_3334_1) or (S_promiscuus_M_contig35_10909_1) or (S_promiscuus_M_contig19_4406_1) or (S_promiscuus_M_contig7_17449_1) or (S_promiscuus_M_contig19_4406_1 and S_promiscuus_M_contig10_897_1 and S_promiscuus_M_contig6_16542_1 and S_promiscuus_M_contig74_17710_1) or (S_promiscuus_M_contig74_17716_1 and S_promiscuus_M_contig15_3334_1 and S_promiscuus_M_contig18_4106_1) or (S_promiscuus_M_contig19_4406_1 and S_promiscuus_M_contig10_897_1 and S_promiscuus_M_contig74_17710_1) or (S_promiscuus_M_contig74_17716_1 and S_promiscuus_M_contig18_4106_1) or (S_promiscuus_M_contig20_5961_1)

2. ATP:nucleoside-diphosphate phosphatransferase (DCDPKIN-RXN)
   ATP + dCDP -> ADP + dCTP  (cytosol)
   Genes: (S_promiscuus_M_contig9_19033_1) or (S_promiscuus_M_contig31_10046_1) or (S_promiscuus_M_contig10_1031_1) or (S_promiscuus_M_contig39_11782_1) or (S_promiscuus_M_contig35_10902_1) or (S_promiscuus_M_contig51_15245_1) or (S_promiscuus_M_contig3_9276_1) or (S_promiscuus_M_contig19_4406_1) or (S_promiscuus_M_contig10_1097_1) or (S_promiscuus_M_contig14_2863_1) or (S_promiscuus_M_contig39_11942_1) or (S_promiscuus_M_contig23_6881_1) or (S_promiscuus_M_contig10_897_1) or (S_promiscuus_M_contig6_16542_1) or (S_promiscuus_M_contig19_4406_1 and S_promiscuus_M_contig10_897_1 and S_promiscuus_M_contig74_17710_1) or (S_promiscuus_M_contig74_17710_1) or (S_promiscuus_M_contig19_4406_1 and S_promiscuus_M_contig10_897_1 and S_promiscuus_M_contig6_16542_1 and S_promiscuus_M_contig74_17710_1)

3. 5,10-Methylenetetrahydrofolate:dUMP C-methyltransferase (THYMIDYLATESYN-RXN)
   a 5,10-methylenetetrahydrofolate + dUMP -> dTMP + a 7,8-dihydrofolate  (cytosol)
   Genes: (S_promiscuus_M_contig5_14627_1) or (S_promiscuus_M_contig31_10100_1) or (S_promiscuus_M_contig13_2392_1) or (S_promiscuus_M_contig15_3308_1) or (S_promiscuus_M_contig2_5006_1)

4. ATP:dTMP phosphotransferase (DTMPKI-RXN)
   ATP + dTMP -> ADP + dTDP  (cytosol)
   Genes: (S_promiscuus_M_contig45_13627_1) or (S_promiscuus_M_contig36_11224_1)

5. ATP:nucleoside-diphosphate phosphatransferase (DTDPKIN-RXN)
   ATP + dTDP -> dTTP + ADP  (cytosol)
   Genes: (S_promiscuus_M_contig3_9276_1) or (S_promiscuus_M_contig10_1097_1) or (S_promiscuus_M_contig31_10046_1) or (S_promiscuus_M_contig9_19033_1) or (S_promiscuus_M_contig6_16542_1) or (S_promiscuus_M_contig10_897_1) or (S_promiscuus_M_contig10_1031_1) or (S_promiscuus_M_contig19_4406_1) or (S_promiscuus_M_contig39_11782_1) or (S_promiscuus_M_contig39_11942_1) or (S_promiscuus_M_contig51_15245_1) or (S_promiscuus_M_contig14_2863_1) or (S_promiscuus_M_contig35_10902_1) or (S_promiscuus_M_contig23_6881_1) or (S_promiscuus_M_contig19_4406_1 and S_promiscuus_M_contig10_897_1 and S_promiscuus_M_contig74_17710_1) or (S_promiscuus_M_contig74_17710_1) or (S_promiscuus_M_contig19_4406_1 and S_promiscuus_M_contig10_897_1 and S_promiscuus_M_contig6_16542_1 and S_promiscuus_M_contig74_17710_1)

Genes: S_promiscuus_M_contig6_16542_1, S_promiscuus_M_contig10_897_1, S_promiscuus_M_contig74_17716_1, S_promiscuus_M_contig18_4106_1, S_promiscuus_M_contig74_17710_1, S_promiscuus_M_contig15_3334_1, S_promiscuus_M_contig35_10909_1, S_promiscuus_M_contig19_4406_1, S_promiscuus_M_contig7_17449_1, S_promiscuus_M_contig20_5961_1, S_promiscuus_M_contig9_19033_1, S_promiscuus_M_contig31_10046_1, S_promiscuus_M_contig10_1031_1, S_promiscuus_M_contig39_11782_1, S_promiscuus_M_contig35_10902_1, S_promiscuus_M_contig51_15245_1, S_promiscuus_M_contig3_9276_1, S_promiscuus_M_contig10_1097_1, S_promiscuus_M_contig14_2863_1, S_promiscuus_M_contig39_11942_1, S_promiscuus_M_contig23_6881_1, S_promiscuus_M_contig45_13627_1, S_promiscuus_M_contig36_11224_1, S_promiscuus_M_contig5_14627_1, S_promiscuus_M_contig31_10100_1, S_promiscuus_M_contig13_2392_1, S_promiscuus_M_contig15_3308_1, S_promiscuus_M_contig2_5006_1